MapMan bin: RNA biosynthesis > RNA polymerase II-dependent transcription > transcription initiation > TFIIf basal transcription factor heterodimer > subunit alpha
Species: Durio zibethinus
Database: MapMan bin assignment (PLAZA 5.0)
Identifier: 15.3.3.4.1
Parent bin: RNA biosynthesis > RNA polymerase II-dependent transcription > transcription initiation > TFIIf basal transcription factor heterodimer

Genes assigned to this bin (2):
- Duzib160G0220
- Duzib235G1223
